# Phytohormone action > brassinosteroid > biosynthesis > 6-deoxocastasterone 6-oxidase (BR6OX)

Organism: Helianthus annuus
Source: MapMan bin assignment (PLAZA 5.0)

Genes assigned to this bin (2):
- HanXRQChr17g0546501
- HanXRQChr15g0472771

Identifier: 11.3.1.5
Parent bin: Phytohormone action > brassinosteroid > biosynthesis
